MapMan bin: RNA biosynthesis > transcriptional regulation > transcription factor (DPB3)
Species: Malus domestica
Database: MapMan bin assignment (PLAZA 5.0)
Identifier: 15.5.48
Parent bin: RNA biosynthesis > transcriptional regulation

Genes assigned to this bin (3):
- MD03G1114400
- MD13G1118300
- MD16G1118400
